DNA replication in Winogradskyella thalassocola

Class: Genetic information processing. Proteins placed by automatic annotation (unreviewed entries).

Member: ribonucleoside-diphosphate reductase (EC 1.17.4.1). Genes: SAMN04489796_10942 (A0A1G8JC14)
  a 2'-deoxyribonucleoside 5'-diphosphate + [thioredoxin]-disulfide + H2O = a ribonucleoside 5'-diphosphate + [thioredoxin]-dithiol [RHEA:23252]
Other members. Genes: SAMN04489796_101153 (A0A1G7VUY4)
